Pentose phosphate pathway in Streptomyces sparsogenes DSM 40356

Class: Carbohydrate degradation. Proteins placed by automatic annotation (unreviewed entries).

Sub-pathway: D-glyceraldehyde 3-phosphate and beta-D-fructose 6-phosphate from D-ribose 5-phosphate and D-xylulose 5-phosphate (non-oxidative stage)
Step 2 of 3: transaldolase (EC 2.2.1.2). Genes: tal (SPAR_28726, A0A1R1SD03), tal (SPAR_20470, A0A1R1SGZ4)
  D-sedoheptulose 7-phosphate + D-glyceraldehyde 3-phosphate = D-erythrose 4-phosphate + beta-D-fructose 6-phosphate [RHEA:17053]

Sub-pathway: D-ribulose 5-phosphate from D-glucose 6-phosphate (oxidative stage)
Step 1 of 3: glucose-6-phosphate dehydrogenase (NADP(+)) (EC 1.1.1.49); glucose-6-phosphate dehydrogenase [NAD(P)(+)] (EC 1.1.1.363). Genes: zwf (SPAR_28721, A0A1R1SCJ3), zwf (SPAR_20465, A0A1R1SGZ7)
  D-glucose 6-phosphate + NADP(+) = 6-phospho-D-glucono-1,5-lactone + NADPH + H(+) [RHEA:15841]
Step 2 of 3: 6-phosphogluconolactonase (EC 3.1.1.31). Genes: pgl (SPAR_20455, A0A1R1SGY5)
  6-phospho-D-glucono-1,5-lactone + H2O = 6-phospho-D-gluconate + H(+) [RHEA:12556]
Step 3 of 3: phosphogluconate dehydrogenase (NADP(+)-dependent, decarboxylating) (EC 1.1.1.44). Genes: SPAR_28576 (A0A1R1SCE3)
  6-phospho-D-gluconate + NADP(+) = D-ribulose 5-phosphate + CO2 + NADPH [RHEA:10116]
